phaeogem Schizocladia ischiensis: 1D-myo-inositol hexakisphosphate biosynthesis III (Spirodela polyrrhiza)
Organism: Schizocladia ischiensis
3 reactions and 7 genes.

1. ATP:1D-myo-inositol-3,4,5,6-tetrakisphosphate 1-phosphotransferase
   D-myo-inositol (3,4,5,6)-tetrakisphosphate + ATP <-> H+ + D-myo-inositol 1,3,4,5,6-pentakisphosphate + ADP  (cytosol)
   Genes: (S_ischiensis_contig59_16023_1) or (S_ischiensis_contig59_16024_1 and S_ischiensis_contig59_16023_1) or (S_ischiensis_contig85_20137_1)

2. ATP:1D-myo-inositol 1,3,4,5,6-pentakisphosphate 2-phosphotransferase
   ATP + D-myo-inositol 1,3,4,5,6-pentakisphosphate -> ADP + phytate + H+  (cytosol)
   Genes: (S_ischiensis_contig68_17740_1) or (S_ischiensis_contig9_20375_1)

3. 1D-myo-inositol-3-phosphate lyase (isomerizing)
   D-glucopyranose 6-phosphate -> 1D-myo-inositol 3-monophosphate  (cytosol)
   Genes: (S_ischiensis_contig25_7790_1) or (S_ischiensis_contig84_20071_1)